L-leucine biosynthesis in Rothia terrae

Class: Amino-acid biosynthesis. Proteins placed by automatic annotation (unreviewed entries).

Sub-pathway: L-leucine from 3-methyl-2-oxobutanoate
Step 1 of 4: 2-isopropylmalate synthase (EC 2.3.3.13). Genes: leuA (IDM49_06285, A0A7H2BB35)
  3-methyl-2-oxobutanoate + acetyl-CoA + H2O = (2S)-2-isopropylmalate + CoA + H(+) [RHEA:21524]
Step 2 of 4: 3-isopropylmalate dehydratase (EC 4.2.1.33). Genes: leuC (IDM49_04945, A0A7H2BG08), leuD (IDM49_04950, A0A7H2BG09)
  (2R,3S)-3-isopropylmalate = (2S)-2-isopropylmalate [RHEA:32287]
Step 4 of 4: branched-chain-amino-acid transaminase (EC 2.6.1.42). Genes: IDM49_04900 (A0A7H2BG04)
  L-leucine + 2-oxoglutarate = 4-methyl-2-oxopentanoate + L-glutamate [RHEA:18321]
  L-valine + 2-oxoglutarate = 3-methyl-2-oxobutanoate + L-glutamate [RHEA:24813]
  L-isoleucine + 2-oxoglutarate = (S)-3-methyl-2-oxopentanoate + L-glutamate [RHEA:24801]
